Organism: Mycolicibacterium sphagni. Proteins placed by automatic annotation (unreviewed entries).

Sub-pathway: menaquinol from 1,4-dihydroxy-2-naphthoate
Step 1 of 2: 1,4-dihydroxy-2-naphthoate polyprenyltransferase (EC 2.5.1.74). Genes: menA (CG716_17770, A0A255DE88)
  an all-trans-polyprenyl diphosphate + 1,4-dihydroxy-2-naphthoate + H(+) = a 2-demethylmenaquinol + CO2 + diphosphate [RHEA:26478]
Step 2 of 2: demethylmenaquinone methyltransferase (EC 2.1.1.163). Genes: menG (CG716_22415, A0A255DAB4), menG (CG716_17550, A0A255DL48)
  a 2-demethylmenaquinol + S-adenosyl-L-methionine = a menaquinol + S-adenosyl-L-homocysteine + H(+) [RHEA:42640]

Not placed at a step:
Member: o-succinylbenzoate synthase (EC 4.2.1.113). Genes: menC (CG716_17615, A0A255DEI7)
  (1R,6R)-6-hydroxy-2-succinyl-cyclohexa-2,4-diene-1-carboxylate = 2-succinylbenzoate + H2O [RHEA:10196]
Member: 2-succinyl-5-enolpyruvyl-6-hydroxy-3-cyclohexene-1-carboxylic-acid synthase (EC 2.2.1.9). Genes: menD (CG716_17575, A0A255DQ63)
  isochorismate + 2-oxoglutarate + H(+) = 5-enolpyruvoyl-6-hydroxy-2-succinyl-cyclohex-3-ene-1-carboxylate + CO2 [RHEA:25593]
Member: 1,4-dihydroxy-2-naphthoyl-CoA synthase (EC 4.1.3.36). Genes: menB (CG716_17650, A0A255DE08)
  2-succinylbenzoyl-CoA + H(+) = 1,4-dihydroxy-2-naphthoyl-CoA + H2O [RHEA:26562]

Pathway: menaquinone biosynthesis (quinol/quinone metabolism) in Mycolicibacterium sphagni.
